A KEGG organism pathway
Organism: Actinokineospora sp. UTMC 2448 (Prokaryotes > Bacteria > Actinomycetota > Actinokineospora)
The steps and any description are KEGG's general ones. This genome's genes are matched to them by orthology.

Reaction sequence 1:
1. Ammonia => L-Glutamine. ATP + L-Glutamate + Ammonia <=> ADP + Orthophosphate + L-Glutamine (R00253, EC 6.3.1.2). Catalysed by glutamine synthetase: glnA_1 (Actkin_00958), glnA1 (Actkin_00969), glnA_2 (Actkin_01098), puuA (Actkin_01800).
2. L-Glutamine => Carbamoyl phosphate. 2 ATP + L-Glutamine + HCO3- + H2O <=> 2 ADP + Orthophosphate + L-Glutamate + Carbamoyl phosphate (R00575, EC 6.3.5.5). Catalysed by carbamoyl-phosphate synthase large subunit: carB_1 (Actkin_02026); carbamoyl-phosphate synthase small subunit: carA (Actkin_02025).
3. Carbamoyl phosphate => L-Citrulline. Carbamoyl phosphate + L-Ornithine <=> Orthophosphate + L-Citrulline (R01398, EC 2.1.3.3). Catalysed by ornithine carbamoyltransferase: argF (Actkin_02046).
4. L-Citrulline => N-(L-Arginino)succinate. ATP + L-Citrulline + L-Aspartate <=> AMP + Diphosphate + N-(L-Arginino)succinate (R01954, EC 6.3.4.5). Catalysed by argininosuccinate synthase: argG_1 (Actkin_02048), argG_2 (Actkin_04775).
5. N-(L-Arginino)succinate => L-Arginine. N-(L-Arginino)succinate <=> Fumarate + L-Arginine (R01086, EC 4.3.2.1). Catalysed by argininosuccinate lyase: argH (Actkin_02049).
6. L-Arginine => CO2 + Ammonia. L-Arginine + 2 H2O <=> L-Ornithine + CO2 + 2 Ammonia (R13308, EC 3.5.3.27). Catalysed by arginine dihydrolase: Actkin_01202, Actkin_05999.

Reaction sequence 2:
1. L-Glutamate => N-Acetyl-L-glutamate. Acetyl-CoA + L-Glutamate <=> CoA + N-Acetyl-L-glutamate (R00259, EC 2.3.1.1). Catalysed by amino-acid N-acetyltransferase: argA_1 (Actkin_04740), argA_2 (Actkin_04771); glutamate N-acetyltransferase / amino-acid N-acetyltransferase: argJ (Actkin_02043); N-acetylglutamate synthase: Actkin_00790.
2. N-Acetyl-L-glutamate => N-Acetyl-L-glutamate 5-phosphate. ATP + N-Acetyl-L-glutamate <=> ADP + N-Acetyl-L-glutamate 5-phosphate (R02649, EC 2.7.2.8). Catalysed by acetylglutamate kinase: argB (Actkin_02044).
3. N-Acetyl-L-glutamate 5-phosphate => N-Acetyl-L-glutamate 5-semialdehyde. N-Acetyl-L-glutamate 5-semialdehyde + Orthophosphate + NADP+ <=> N-Acetyl-L-glutamate 5-phosphate + NADPH + H+ (R03443, EC 1.2.1.38). Catalysed by N-acetyl-gamma-glutamyl-phosphate reductase: argC (Actkin_02042).
4. N-Acetyl-L-glutamate 5-semialdehyde => N-Acetylornithine. N-Acetylornithine + 2-Oxoglutarate <=> N-Acetyl-L-glutamate 5-semialdehyde + L-Glutamate (R02283, EC 2.6.1.11). Catalysed by acetylornithine/N-succinyldiaminopimelate aminotransferase: argD_1 (Actkin_02045).
5. N-Acetylornithine <=> L-Ornithine. N-Acetylornithine + L-Glutamate <=> L-Ornithine + N-Acetyl-L-glutamate (R02282, EC 2.3.1.35). Catalysed by glutamate N-acetyltransferase / amino-acid N-acetyltransferase: argJ.

Further reactions:
- L-Glutamate <=> Ammonia. L-Glutamate + NAD+ + H2O <=> 2-Oxoglutarate + Ammonia + NADH + H+ (R00243, EC 1.4.1.2). Catalysed by glutamate dehydrogenase: gdh (Actkin_01310).
- L-Glutamate <=> Ammonia. L-Glutamate + NADP+ + H2O <=> 2-Oxoglutarate + Ammonia + NADPH + H+ (R00248, EC 1.4.1.4). Catalysed by glutamate dehydrogenase (NADP+): gdhA (Actkin_03424).
- L-Arginine <=> L-Citrulline. L-Arginine + H2O <=> L-Citrulline + Ammonia (R00552, EC 3.5.3.6). Catalysed by arginine deiminase: arcA (Actkin_00102).
- L-Arginine <=> L-Citrulline. 2 L-Arginine + 3 Reduced flavodoxin + 4 Oxygen <=> 2 L-Citrulline + 2 Nitric oxide + 3 Oxidized flavodoxin + 4 H2O (R11711, EC 1.14.14.47). Catalysed by nitric-oxide synthase, bacterial: nos (Actkin_06423).
- L-Glutamine => Ammonia. L-Glutamine + H2O <=> L-Glutamate + Ammonia (R00256, EC 3.5.1.2, 6.3.5.5). Catalysed by glutaminase: glsA (Actkin_03352); carbamoyl-phosphate synthase large subunit: carB_1; carbamoyl-phosphate synthase small subunit: carA; phosphoribosylformylglycinamidine synthase subunit PurQ / glutaminase: purQ (Actkin_06350).

This pathway is Arginine biosynthesis - Actinokineospora sp. UTMC 2448.
KEGG pathway actu00220
Class: Metabolism > Amino acid metabolism

Modules complete in this genome:
- Ornithine biosynthesis, glutamate => ornithine (M00028)
- Arginine biosynthesis, ornithine => arginine (M00844)
- Ornithine-ammonia cycle (M00978)
